Organism: Aliirhizobium cellulosilyticum. Proteins placed by automatic annotation (unreviewed entries).

Sub-pathway: L-histidine from 5-phospho-alpha-D-ribose 1-diphosphate
Step 1 of 9: ATP phosphoribosyltransferase (EC 2.4.2.17). Genes: hisG (GGE31_002293, A0A7W6S8W8)
  1-(5-phospho-beta-D-ribosyl)-ATP + diphosphate = 5-phospho-alpha-D-ribose 1-diphosphate + ATP [RHEA:18473]
Step 2 of 9: phosphoribosyl-ATP diphosphatase (EC 3.6.1.31). Genes: hisE (GGE31_005161, A0A7W6TJL8)
  1-(5-phospho-beta-D-ribosyl)-ATP + H2O = 1-(5-phospho-beta-D-ribosyl)-5'-AMP + diphosphate + H(+) [RHEA:22828]
Step 3 of 9: phosphoribosyl-AMP cyclohydrolase (EC 3.5.4.19); phosphoribosyl-ATP diphosphatase (EC 3.6.1.31). Genes: hisI (GGE31_000558, A0A7W6S6J8)
  1-(5-phospho-beta-D-ribosyl)-5'-AMP + H2O = 1-(5-phospho-beta-D-ribosyl)-5-[(5-phospho-beta-D-ribosylamino)methylideneamino]imidazole-4-carboxamide [RHEA:20049]
  1-(5-phospho-beta-D-ribosyl)-ATP + H2O = 1-(5-phospho-beta-D-ribosyl)-5'-AMP + diphosphate + H(+) [RHEA:22828]
Step 4 of 9: 1-(5-phosphoribosyl)-5-[(5-phosphoribosylamino)methylideneamino]imidazole-4-carboxamide isomerase (EC 5.3.1.16). Genes: hisA (GGE31_005159, A0A7W6SDZ6)
  1-(5-phospho-beta-D-ribosyl)-5-[(5-phospho-beta-D-ribosylamino)methylideneamino]imidazole-4-carboxamide = 5-[(5-phospho-1-deoxy-D-ribulos-1-ylimino)methylamino]-1-(5-phospho-beta-D-ribosyl)imidazole-4-carboxamide [RHEA:15469]
Step 5 of 9: imidazole glycerol-phosphate synthase (EC 4.3.2.10). Genes: hisF (GGE31_005160, A0A7W6V3F1)
  5-[(5-phospho-1-deoxy-D-ribulos-1-ylimino)methylamino]-1-(5-phospho-beta-D-ribosyl)imidazole-4-carboxamide + L-glutamine = D-erythro-1-(imidazol-4-yl)glycerol 3-phosphate + 5-amino-1-(5-phospho-beta-D-ribosyl)imidazole-4-carboxamide + L-glutamate + H(+) [RHEA:24793]
Step 5 of 9: imidazole glycerol-phosphate synthase (EC 4.3.2.10); glutaminase (EC 3.5.1.2). Genes: hisH (GGE31_005158, A0A7W6XCC6)
  5-[(5-phospho-1-deoxy-D-ribulos-1-ylimino)methylamino]-1-(5-phospho-beta-D-ribosyl)imidazole-4-carboxamide + L-glutamine = D-erythro-1-(imidazol-4-yl)glycerol 3-phosphate + 5-amino-1-(5-phospho-beta-D-ribosyl)imidazole-4-carboxamide + L-glutamate + H(+) [RHEA:24793]
  L-glutamine + H2O = L-glutamate + NH4(+) [RHEA:15889]
Step 6 of 9: imidazoleglycerol-phosphate dehydratase (EC 4.2.1.19). Genes: hisB (GGE31_005156, A0A7W6XD95)
  D-erythro-1-(imidazol-4-yl)glycerol 3-phosphate = 3-(imidazol-4-yl)-2-oxopropyl phosphate + H2O [RHEA:11040]
Step 7 of 9: histidinol-phosphate transaminase (EC 2.6.1.9). Genes: hisC (GGE31_004695, A0A7W6SBV8)
  L-histidinol phosphate + 2-oxoglutarate = 3-(imidazol-4-yl)-2-oxopropyl phosphate + L-glutamate [RHEA:23744]
Step 8 of 9: histidinol-phosphatase (EC 3.1.3.15). Genes: GGE31_001346 (A0A7W6X9P7)
  L-histidinol phosphate + H2O = L-histidinol + phosphate [RHEA:14465]
Step 9 of 9: histidinol dehydrogenase (EC 1.1.1.23). Genes: hisD (GGE31_002456, A0A7W6TGL4)
  L-histidinol + 2 NAD(+) + H2O = L-histidine + 2 NADH + 3 H(+) [RHEA:20641]

Not placed at a step:
Other members. Genes: hisZ (GGE31_002294, A0A7W6XB64)

Pathway: L-histidine biosynthesis (amino-acid biosynthesis) in Aliirhizobium cellulosilyticum.
